Pathway: Pinene, camphor and geraniol degradation - Kutzneria sp. CA-103260
KEGG pathway kut00907
Organism: Kutzneria sp. CA-103260 (Prokaryotes > Bacteria > Actinomycetota > Kutzneria)
Projected from a reference pathway through KEGG orthologs, so not all of it need apply to this organism.
Class: Metabolism > Metabolism of terpenoids and polyketides

[Reactions]
- 3-Hydroxy-3-(4-methylpent-3-en-1-yl)glutaryl-CoA => 7-Methyl-3-oxo-6-octenoyl-CoA. 3-Hydroxy-3-(4-methylpent-3-en-1-yl)glutaryl-CoA <=> 7-Methyl-3-oxo-6-octenoyl-CoA + Acetate (R08090, EC 4.1.3.4). Catalysed by hydroxymethylglutaryl-CoA lyase: JJ691_24380, hmgL (JJ691_86750).
- 7-Methyl-3-oxo-6-octenoyl-CoA => 5-Methylhex-4-enoyl-CoA. 7-Methyl-3-oxo-6-octenoyl-CoA + CoA <=> 5-Methylhex-4-enoyl-CoA + Acetyl-CoA (R08091, EC 2.3.1.16). Catalysed by acetyl-CoA acyltransferase: atoB_1 (JJ691_29440), JJ691_41240, fadA_3 (JJ691_86160), fadA_5 (JJ691_98010).
- (2E)-5-Methylhexa-2,4-dienoyl-CoA => 3-Hydroxy-5-methylhex-4-enoyl-CoA. (2E)-5-Methylhexa-2,4-dienoyl-CoA + H2O <=> 3-Hydroxy-5-methylhex-4-enoyl-CoA (R08093, EC 4.2.1.17). Catalysed by enoyl-CoA hydratase: JJ691_83360, paaG_12 (JJ691_91090); 3-hydroxyacyl-CoA dehydrogenase / enoyl-CoA hydratase / 3-hydroxybutyryl-CoA epimerase: JJ691_88820.
- 3-Hydroxy-5-methylhex-4-enoyl-CoA => 5-Methyl-3-oxo-4-hexenoyl-CoA. 3-Hydroxy-5-methylhex-4-enoyl-CoA + NAD+ <=> 5-Methyl-3-oxo-4-hexenoyl-CoA + NADH + H+ (R08094, EC 1.1.1.35). Catalysed by 3-hydroxyacyl-CoA dehydrogenase / enoyl-CoA hydratase / 3-hydroxybutyryl-CoA epimerase: JJ691_88820.
- 5-Methyl-3-oxo-4-hexenoyl-CoA => 3-Methylcrotonyl-CoA. 5-Methyl-3-oxo-4-hexenoyl-CoA + CoA <=> 3-Methylcrotonyl-CoA + Acetyl-CoA (R08095, EC 2.3.1.16). Catalysed by acetyl-CoA acyltransferase: atoB_1, JJ691_41240, fadA_3, fadA_5.
- cis-2-Methyl-5-isopropylhexa-2,5-dienoyl-CoA => 3-Hydroxy-2,6-dimethyl-5-methylene-heptanoyl-CoA. cis-2-Methyl-5-isopropylhexa-2,5-dienoyl-CoA + H2O <=> 3-Hydroxy-2,6-dimethyl-5-methylene-heptanoyl-CoA (R06411, EC 4.2.1.17). Catalysed by enoyl-CoA hydratase: JJ691_83360, paaG_12; 3-hydroxyacyl-CoA dehydrogenase / enoyl-CoA hydratase / 3-hydroxybutyryl-CoA epimerase: JJ691_88820.
- trans-2-Methyl-5-isopropylhexa-2,5-dienoyl-CoA => 3-Hydroxy-2,6-dimethyl-5-methylene-heptanoyl-CoA. trans-2-Methyl-5-isopropylhexa-2,5-dienoyl-CoA + H2O <=> 3-Hydroxy-2,6-dimethyl-5-methylene-heptanoyl-CoA (R06412, EC 4.2.1.17). Catalysed by enoyl-CoA hydratase: JJ691_83360, paaG_12; 3-hydroxyacyl-CoA dehydrogenase / enoyl-CoA hydratase / 3-hydroxybutyryl-CoA epimerase: JJ691_88820.
